Homologous recombination - Glutamicibacter ectropisis
KEGG pathway gey03440
Organism: Glutamicibacter ectropisis (Prokaryotes > Bacteria > Actinomycetota > Glutamicibacter)
Genes are placed on KEGG's reference pathway by orthology. The organism may not use every step.
Only part of this genome's gene assignments is listed here.
Class: Genetic Information Processing > Replication and repair

## Genes
* QMQ05_04930: polyribonucleotide nucleotidyltransferase [K00962; EC 2.7.7.8]
* ruvC (QMQ05_08570): crossover junction endodeoxyribonuclease RuvC [K01159; EC 3.1.21.10]
* dnaB (QMQ05_16645): replicative DNA helicase [K02314; EC 5.6.2.3]
* dnaG (QMQ05_04325): DNA primase [K02316; EC 2.7.7.101]
* polA (QMQ05_09540): DNA polymerase I [K02335; EC 2.7.7.7]
* dnaE (QMQ05_10110): DNA polymerase III subunit alpha [K02337; EC 2.7.7.7]
* dnaN (QMQ05_00010): DNA polymerase III subunit beta [K02338; EC 2.7.7.7]
* holA (QMQ05_08310): DNA polymerase III subunit delta [K02340; EC 2.7.7.7]
* QMQ05_10500: 3'-5' exonuclease [K02342; EC 2.7.7.7]
* ruvB (QMQ05_08560): holliday junction DNA helicase RuvB [K03551; EC 5.6.2.4]
* recA (QMQ05_05065): recombination protein RecA [K03553]
* recO (QMQ05_08225): DNA repair protein RecO (recombination protein O) [K03584]
* recF (QMQ05_00015): DNA replication and repair protein RecF [K03629]
* recN (QMQ05_05360): DNA repair protein RecN (Recombination protein N) [K03631]
* QMQ05_02515: RecQ family ATP-dependent DNA helicase [K03654; EC 5.6.2.4]
* QMQ05_10485: ATP-dependent DNA helicase [K03657; EC 5.6.2.4]
